Pentose and glucuronate interconversions in unclassified Prevotella (metagenomic species pangenome msp_1014)
Subsystem of Gut microbiome atlas model msp_1014, a genome-scale metabolic model of unclassified Prevotella (metagenomic species pangenome msp_1014). It holds 13 reactions.
The model file names no subsystems; reactions are grouped by the subsystem or pathway that their identifiers have in BiGG, VMH, KEGG or MetaCyc, so a group may be only a fragment of its pathway.

1. UDPglucose:NAD+ oxidoreductase, EC 1.1.1.22
   H2O + 2 NAD + UDP-glucose → 2 NADH + 3 H+ + UDPglucuronate  (cytosol)

2. ATP:D-ribulose 5-phosphotransferase, EC 2.7.1.16, 2.7.1.47
   ATP + D-Ribulose → ADP + D-Ribulose5-phosphate  (cytosol)

3. D-Altronate hydro-lyase, EC 4.2.1.7
   D-Altronate → H2O + 2-keto-3-deoxygluconate  (cytosol)

4. ATP:D-xylulose 5-phosphotransferase, EC 2.7.1.17
   ATP + D-Lyxulose → ADP + D-Xylulose5-phosphate  (cytosol)

5. L-ribulose-5-phosphate 4-epimerase, EC 5.1.3.4
   L-ribulose-5-phosphate ⇌ D-Xylulose5-phosphate  (cytosol)

6. L-Arabinose ketol-isomerase, EC 5.3.1.4
   L-Arabinose ⇌ L-Ribulose  (cytosol)

7. ATP:L-ribulose 5-phosphotransferase, EC 2.7.1.16
   ATP + L-Ribulose → ADP + L-ribulose-5-phosphate  (cytosol)

8. ATP:L-rhamnulose 1-phosphotransferase, EC 2.7.1.5
   ATP + L-Lyxulose ⇌ ADP + L-Xylulose 1-phosphate  (cytosol)

9. L-Xylulose 1-phosphate lactaldehyde-lyase, EC 4.1.2.19
   L-Xylulose 1-phosphate → Glycerone-phosphate + Glycolaldehyde  (cytosol)

10. D-Mannonate:NAD+ 5-oxidoreductase, EC 1.1.1.57
   NAD + D-Mannonate ⇌ NADH + H+ + D-Fructuronate  (cytosol)

11. D-mannonate hydro-lyase, EC 4.2.1.8
   D-Mannonate → H2O + 2-keto-3-deoxygluconate  (cytosol)

12. rxn05122, EC 3.2.1.67
   H2O + Digalacturonate → 2 D-Galacturonate  (cytosol)

13. beta-D-Glucuronoside glucuronosohydrolase, EC 3.2.1.31
   H2O + Glucuronide → Alcohol + Glucuronate  (cytosol)